Pyrimidine Metabolism (SMP0457886)

Organism: Escherichia coli 042
Category: Metabolite Pathway / Metabolic

Summary
The metabolism of pyrimidines begins with L-glutamine interacting with water molecule and a hydrogen carbonate through an ATP driven carbamoyl phosphate synthetase resulting in a hydrogen ion, an ADP, a phosphate, an L-glutamic acid and a carbamoyl phosphate. The latter compound interacts with an L-aspartic acid through a aspartate transcarbamylase resulting in a phosphate, a hydrogen ion and a N-carbamoyl-L-aspartate. The latter compound interacts with a hydrogen ion through a dihydroorotase resulting in the release of a water molecule and a 4,5-dihydroorotic acid. This compound interacts with an ubiquinone-1 through a dihydroorotate dehydrogenase, type 2 resulting in a release of an ubiquinol-1 and an orotic acid. The orotic acid then interacts with a phosphoribosyl pyrophosphate through a orotate phosphoribosyltransferase resulting in a pyrophosphate and an orotidylic acid. The latter compound then interacts with a hydrogen ion through an orotidine-5 '-phosphate decarboxylase, resulting in an release of carbon dioxide and an Uridine 5' monophosphate. The Uridine 5' monophosphate process to get phosphorylated by an ATP driven UMP kinase resulting in the release of an ADP and an Uridine 5--diphosphate. Uridine 5-diphosphate can be metabolized in multiple ways in order to produce a Deoxyuridine triphosphate. 1.-Uridine 5-diphosphate interacts with a reduced thioredoxin through a ribonucleoside diphosphate reductase 1 resulting in the release of a water molecule and an oxidized thioredoxin and an dUDP. The dUDP is then phosphorylated by an ATP through a nucleoside diphosphate kinase resulting in the release of an ADP and a DeoxyUridine triphosphate. 2.-Uridine 5-diphosphate interacts with a reduced NrdH glutaredoxin-like protein through a Ribonucleoside-diphosphate reductase 1 resulting in a release of a water molecule, an oxidized NrdH glutaredoxin-like protein and a dUDP. The dUDP is then phosphorylated by an ATP through a nucleoside diphosphate kinase resulting in the release of an ADP and a DeoxyUridine triphosphate. 3.-Uridine 5-diphosphate is phosphorylated by an ATP-driven nucleoside diphosphate kinase resulting in an ADP and an Uridinetriphosphate. The latter compound interacts with a reduced flavodoxin through ribonucleoside-triphosphate reductase resulting in the release of an oxidized flavodoxin, a water molecule and a Deoxyuridine triphosphate 4.-Uridine 5-diphosphate is phosphorylated by an ATP-driven nucleoside diphosphate kinase resulting in an ADP and an Uridinetriphosphate The uridine triphosphate interacts with a L-glutamine and a water molecule through an ATP driven CTP synthase resulting in an ADP, a phosphate, a hydrogen ion, an L-glutamic acid and a cytidine triphosphate. The cytidine triphosphate interacts with a reduced flavodoxin through a ribonucleoside-triphosphate reductase resulting in the release of a water molecule, an oxidized flavodoxin and a dCTP. The dCTP interacts with a water molecule and a hydrogen ion through a dCTP deaminase resulting in a release of an ammonium molecule and a Deoxyuridine triphosphate. 5.-Uridine 5-diphosphate is phosphorylated by an ATP-driven nucleoside diphosphate kinase resulting in an ADP and an Uridinetriphosphate The uridine triphosphate interacts with a L-glutamine and a water molecule through an ATP driven CTP synthase resulting in an ADP, a phosphate, a hydrogen ion, an L-glutamic acid and a cytidine triphosphate. The cytidine triphosphate then interacts spontaneously with a water molecule resulting in the release of a phosphate, a hydrogen ion and a CDP. The CDP then interacts with a reduced NrdH glutaredoxin-like protein through a ribonucleoside-diphosphate reductase 2 resulting in the release of a water molecule, an oxidized NrdH glutaredoxin-like protein and a dCDP. The dCDP is then phosphorylated through an ATP driven nucleoside diphosphate kinase resulting in an ADP and a dCTP. The dCTP interacts with a water molecule and a hydrogen ion through a dCTP deaminase resulting in a release of an ammonium molecule and a Deoxyuridine triphosphate. 6.-Uridine 5-diphosphate is phosphorylated by an ATP-driven nucleoside diphosphate kinase resulting in an ADP and an Uridinetriphosphate The uridine triphosphate interacts with a L-glutamine and a water molecule through an ATP driven CTP synthase resulting in an ADP, a phosphate, a hydrogen ion, an L-glutamic acid and a cytidine triphosphate. The cytidine triphosphate then interacts spontaneously with a water molecule resulting in the release of a phosphate, a hydrogen ion and a CDP. The CDP interacts with a reduced thioredoxin through a ribonucleoside diphosphate reductase 1 resulting in a release of a water molecule, an oxidized thioredoxin and a dCDP. The dCDP is then phosphorylated through an ATP driven nucleoside diphosphate kinase resulting in an ADP and a dCTP. The dCTP interacts with a water molecule and a hydrogen ion through a dCTP deaminase resulting in a release of an ammonium molecule and a Deoxyuridine triphosphate. The deoxyuridine triphosphate then interacts with a water molecule through a nucleoside triphosphate pyrophosphohydrolase resulting in a release of a hydrogen ion, a phosphate and a dUMP. The dUMP then interacts with a methenyltetrahydrofolate through a thymidylate synthase resulting in a dihydrofolic acid and a 5-thymidylic acid. Then 5-thymidylic acid is then phosphorylated through a nucleoside diphosphate kinase resulting in the release of an ADP and thymidine 5'-triphosphate.

Proteins
Carbamoyl-phosphate synthase large chain; Carbamoyl-phosphate synthase small chain; Aspartate carbamoyltransferase catalytic chain; Aspartate carbamoyltransferase regulatory chain; Dihydroorotase; Orotidine 5'-phosphate decarboxylase; Uridylate kinase; Nucleoside diphosphate kinase; CTP synthase; Ribonucleoside-diphosphate reductase 1 subunit beta; Ribonucleoside-diphosphate reductase 1 subunit alpha; Anaerobic ribonucleoside-triphosphate reductase; Deoxycytidine triphosphate deaminase; Dihydroorotate dehydrogenase; Thymidylate synthase; Orotate phosphoribosyltransferase; Ribonucleoside-diphosphate reductase 2 subunit alpha; Ribonucleoside-diphosphate reductase 2 subunit beta; Ribonucleoside-diphosphate reductase large chain 1; Ribonucleoside-diphosphate reductase small chain 2; Deoxyuridine 5'-triphosphate nucleotidohydrolase; Protein mazG; Nucleoside triphosphatase nudI

Genes in the diagram
carB, carA, pyrB, pyrI, pyrC, pyrF, pyrH, ndk, pyrG, nrdB, nrdA, nrdD, dcd, pyrD, thyA, pyrE, nrdE, nrdF, dut, mazG, nudI

Compounds and other labels in the diagram
4,5-Dihydroorotic acid; 4Fe-4S; 5,10-methenyltetrahydrofolate mono-L-glutamate; 5-Thymidylic acid; Adenosine diphosphate; Adenosine triphosphate; Ammonium; an oxidized flavodoxin; an oxidized NrdH glutaredoxin-like protein; a reduced flavodoxin; a reduced NrdH glutaredoxin-like protein; Carbamoyl-phosphate synthase large chain; Carbamoyl phosphate; Carbon dioxide; Cytidine triphosphate; Deoxyuridine triphosphate; Dihydrofolic acid; Flavin Mononucleotide; Guanosine triphosphate; Hydrogen carbonate; Hydrogen Ion; L-Aspartic acid;  L-Glutamate; L-Glutamic acid; L-Glutamine; Magnesium; N-carbamoyl-L-aspartate; Orotate; orotate phosphoribosyltransferase; Orotic acid; Orotidylic acid; oxidized thioredoxin ; Phosphate; Phosphoribosyl pyrophosphate; Potassium; Pyrophosphate; reduced thioredoxin; Thymidine 5'-triphosphate; Ubiquinol-1; Ubiquinone-1; Uridine 5'-diphosphate; Uridine 5'-monophosphate; Uridine triphosphate; Water; Zinc (II) ion

Reactions among these elements
1. dUMP + 5,10-methenyltetrahydrofolate mono-L-glutamate => Dihydrofolic acid + 5-Thymidylic acid; enzyme: thymidylate synthase
2. 5-Thymidylic acid + Adenosine triphosphate <=> dTDP + Adenosine diphosphate; enzyme: Thymidylate synthase
3. Adenosine triphosphate + dTDP => Adenosine diphosphate + Thymidine 5'-triphosphate; enzyme: nucleoside diphosphate kinase
4. dUMP + Adenosine triphosphate <=> dUDP + Adenosine diphosphate; enzyme: Thymidylate synthase
5. dUDP + Adenosine triphosphate => Adenosine diphosphate + Deoxyuridine triphosphate; enzyme: nucleoside diphosphate kinase
6. dCDP + Adenosine triphosphate => Adenosine diphosphate + dCTP; enzyme: nucleoside diphosphate kinase
7.  N-carbamoyl-L-aspartate + Hydrogen Ion => Water + 4,5-Dihydroorotic acid; enzyme: dihydroorotase
8. Orotic acid + Phosphoribosyl pyrophosphate => Pyrophosphate + Orotidylic acid; enzyme: orotate phosphoribosyltransferase
9. Uridine 5'-diphosphate + Adenosine triphosphate => Uridine triphosphate + Adenosine diphosphate; enzyme: nucleoside diphosphate kinase
10. Uridine triphosphate + L-Glutamine + Water + Adenosine triphosphate => Adenosine diphosphate + Hydrogen Ion + Phosphate + L-Glutamic acid + Cytidine triphosphate; enzyme: CTP synthase
11. Uridine 5'-monophosphate + Adenosine triphosphate <=> Uridine 5'-diphosphate + Adenosine diphosphate; enzyme: Uridylate kinase

References
PMID 6308632, PMID 6377309, PMID 1630901, PMID 6330744